Organism: Lonicera japonica
Source: MapMan bin assignment (PLAZA 5.0)

E2 conjugating enzyme variant component (1):
Lj2C725G2

Regulator component (1):
Lj8A304T42

MapMan bin: Protein homeostasis > ubiquitin-proteasome system > ubiquitin-fold protein conjugation > Cullin-based ubiquitylation complexes > CUL4-DDB1 E3 ubiquitin ligase complexes > COP10-DET1 module
Identifier: 19.2.2.8.3.3
Parent bin: Protein homeostasis > ubiquitin-proteasome system > ubiquitin-fold protein conjugation > Cullin-based ubiquitylation complexes > CUL4-DDB1 E3 ubiquitin ligase complexes
Child terms with annotated genes: Protein homeostasis > ubiquitin-proteasome system > ubiquitin-fold protein conjugation > Cullin-based ubiquitylation complexes > CUL4-DDB1 E3 ubiquitin ligase complexes > COP10-DET1 module > E2 conjugating enzyme variant component COP10 (1); Protein homeostasis > ubiquitin-proteasome system > ubiquitin-fold protein conjugation > Cullin-based ubiquitylation complexes > CUL4-DDB1 E3 ubiquitin ligase complexes > COP10-DET1 module > regulator component DET1 (1)
